A KEGG organism pathway
Organism: Pituophis catenifer annectens (San Diego gophersnake) (Eukaryotes > Animals > Reptiles > Squamata)
The steps and any description are KEGG's general ones. This genome's genes are matched to them by orthology.

## Genes
- CDK7 (139313300): (RefSeq) cyclin-dependent kinase 7 isoform X1 [K02202; EC 2.7.11.22, 2.7.11.23]
- POLE (139322290): DNA polymerase epsilon subunit 1 [K02324; EC 2.7.7.7]
- POLE2 (139308216): DNA polymerase epsilon subunit 2 [K02325; EC 2.7.7.7]
- POLE3 (139325637): (RefSeq) DNA polymerase epsilon subunit 3 [K02326; EC 2.7.7.7]
- POLD2 (139323264): DNA polymerase delta subunit 2 [K02328]
- POLR2A (139324719): DNA-directed RNA polymerase II subunit RPB1 [K03006; EC 2.7.7.6]
- POLR2L (139327548): DNA-directed RNA polymerases I, II, and III subunit RPABC5 [K03007]
- POLR2J (139308507): DNA-directed RNA polymerase II subunit RPB11 [K03008]
- POLR2K (139315678): DNA-directed RNA polymerases I, II, and III subunit RPABC4 [K03009]
- POLR2B (139313089): DNA-directed RNA polymerase II subunit RPB2 [K03010; EC 2.7.7.6]
- POLR2C (139323421): DNA-directed RNA polymerase II subunit RPB3 [K03011]
- POLR2D (139318151): DNA-directed RNA polymerase II subunit RPB4 [K03012]
- POLR2E (139308277): DNA-directed RNA polymerases I, II, and III subunit RPABC1 [K03013]
- POLR2F (139319111): DNA-directed RNA polymerases I, II, and III subunit RPABC2 [K03014]
- POLR2G (139321784): DNA-directed RNA polymerase II subunit RPB7 [K03015]
- POLR2H (139318033): DNA-directed RNA polymerases I, II, and III subunit RPABC3 [K03016]
- GTF2H1 (139309411): transcription initiation factor TFIIH subunit 1 [K03141]
- GTF2H2 (139311378): transcription initiation factor TFIIH subunit 2 [K03142]
- GTF2H3 (139321628): transcription initiation factor TFIIH subunit 3 [K03143]
- GTF2H4 (139312135): transcription initiation factor TFIIH subunit 4 [K03144]
- POLD3 (139316355): DNA polymerase delta subunit 3 [K03504]
- POLD4 (139327376): DNA polymerase delta subunit 4 [K03505]
- POLE4 (139308421): DNA polymerase epsilon subunit 4 [K03506; EC 2.7.7.7]
- RBX1 (139319223): E3 ubiquitin-protein ligase RBX1 [K03868; EC 2.3.2.32]
- CCNH (139313266): cyclin H [K06634]
- DDB2 (139312074): DNA damage-binding protein 2 [K10140]
- ERCC8 (139311436): DNA excision repair protein ERCC-8 [K10570]
- CUL4B (139322888): (RefSeq) cullin-4B [K10609]
- DDB1 (139308329): DNA damage-binding protein 1 [K10610]
- RPA3 (139311242): replication factor A3 [K10740]
- RFC1 (139320087): replication factor C subunit 1 [K10754]
- RFC4 (139318166): (RefSeq) replication factor C subunit 4 isoform X1 [K10755]
- RFC2 (139318279): (RefSeq) replication factor C subunit 2 isoform X1 [K10755]
- RFC3 (139316973): (RefSeq) replication factor C subunit 3 [K10756]
- RFC5 (139321732): (RefSeq) replication factor C subunit 5 isoform X1 [K10756]
- XPC (139312262): xeroderma pigmentosum group C-complementing protein [K10838]
- RAD23A (139312993): UV excision repair protein RAD23 [K10839]
- RAD23B (139313143): UV excision repair protein RAD23 [K10839]
- ERCC6 (139316259): (RefSeq) DNA excision repair protein ERCC-6 isoform X1 [K10841]
- MNAT1 (139308166): CDK-activating kinase assembly factor MAT1 [K10842]
- ERCC3 (139327306): DNA excision repair protein ERCC-3 [K10843; EC 5.6.2.4]
- ERCC2 (139320910): (RefSeq) general transcription and DNA repair factor IIH helicase subunit XPD isoform X1 [K10844; EC 5.6.2.3]
- GTF2H5 (139322504): TFIIH basal transcription factor complex TTD-A subunit [K10845]
- ERCC5 (139316358): DNA excision repair protein ERCC-5 [K10846]
- XPA (139313114): DNA-repair protein complementing XP-A cells [K10847]
- ERCC4 (139325322): DNA excision repair protein ERCC-4 [K10848; EC 3.1.-.-]
- UVSSA (139316607): UV-stimulated scaffold protein A [K23720]

Name of this pathway: Nucleotide excision repair - Pituophis catenifer annectens (San Diego gophersnake)
KEGG pathway pcae03420
Class: Genetic Information Processing > Replication and repair

Nucleotide excision repair (NER) is a mechanism to recognize and repair bulky DNA damage caused by compounds, environmental carcinogens, and exposure to UV-light. In humans hereditary defects in the NER pathway are linked to at least three diseases: xeroderma pigmentosum (XP), Cockayne syndrome (CS), and trichothiodystrophy (TTD). The repair of damaged DNA involves at least 30 polypeptides within two different sub-pathways of NER known as transcription-coupled repair (TCR-NER) and global genome repair (GGR-NER). TCR refers to the expedited repair of lesions located in the actively transcribed strand of genes by RNA polymerase II (RNAP II). In GGR-NER the first step of damage recognition involves XPC-hHR23B complex together with XPE complex (in prokaryotes, uvrAB complex). The following steps of GGR-NER and TCR-NER are similar.
